A KEGG organism pathway
Organism: Emys orbicularis (European pond turtle) (Eukaryotes > Animals > Reptiles > Testudines)
Projected from a reference pathway through KEGG orthologs, so not all of it need apply to this organism.
Only part of this genome's gene assignments is listed here.

## Interactions and regulation (reference wiring, genes placed by orthology)
* Key: -> activation, -| inhibition, => induced expression, =| repressed expression, --- binding, -+- dissociation, ..> indirect effect, -/- lost interaction, ... state change.
* ATR phosphorylates FANCI
* WDR48 -| FANCL
* The complex of FANCL + FANCC + HES1/HES4 ubiquitinates FANCI
* TOP3A/TOP3B --- RPA1/RPA3

## Genes
* REV3L (135876217): DNA polymerase zeta [K02350; EC 2.7.7.7]
* TOP3A (135884759): DNA topoisomerase III [K03165; EC 5.6.2.1]
* TOP3B (135890263): DNA topoisomerase III [K03165; EC 5.6.2.1]
* RAD51 (135877635): DNA repair protein RAD51 [K04482]
* HES1 (135883803): hairy and enhancer of split 1 [K06054]
* HES4 (135893548): hairy and enhancer of split 1 [K06054]
* ATR (135883550): serine/threonine-protein kinase ATR [K06640; EC 2.7.11.1]
* RPA1 (135890748): replication factor A1 [K07466]
* MLH1 (135874680): DNA mismatch repair protein MLH1 [K08734]
* FANCL (135875592): E3 ubiquitin-protein ligase FANCL [K10606; EC 2.3.2.27]
* RPA3 (135874090): replication factor A3 [K10740]
* ERCC4 (135884866): DNA excision repair protein ERCC-4 [K10848; EC 3.1.-.-]
* FANCC (135880186): fanconi anemia group C protein [K10890]
* FANCI (135885201): fanconi anemia group I protein [K10895]
* WDR48 (135874258): WD repeat-containing protein 48 [K15361]

The pathway described above: Fanconi anemia pathway - Emys orbicularis (European pond turtle)
KEGG pathway eob03460
Class: Genetic Information Processing > Replication and repair
